Entner-Doudoroff pathway in Shewanella baltica OS155

Class: Carbohydrate metabolism. Proteins placed by automatic annotation (unreviewed entries).

Member: phosphogluconate dehydratase (EC 4.2.1.12). Genes: edd (Sbal_2239, A3D4S2)
  6-phospho-D-gluconate = 2-dehydro-3-deoxy-6-phospho-D-gluconate + H2O [RHEA:17277]
